Organism: Canis lupus familiaris

Ligands in cell-cell communication lists:
1. AMH: listed by ConnectomeDB2025; inferred from the human pair; PMID 34155118

Receptor: AMHR2